Organism: Halomonas stenophila. Proteins placed by automatic annotation (unreviewed entries).

Sub-pathway: L-leucine from 3-methyl-2-oxobutanoate
Step 1 of 4: 2-isopropylmalate synthase (EC 2.3.3.13). Genes: leuA (FHR97_001885, A0A7W5ET62)
  3-methyl-2-oxobutanoate + acetyl-CoA + H2O = (2S)-2-isopropylmalate + CoA + H(+) [RHEA:21524]
Step 2 of 4: 3-isopropylmalate dehydratase (EC 4.2.1.33). Genes: leuD (FHR97_000415, A0A7W5HI69), leuC (FHR97_000414, A0A7W5HK11)
  (2R,3S)-3-isopropylmalate = (2S)-2-isopropylmalate [RHEA:32287]
Step 3 of 4: 3-isopropylmalate dehydrogenase (EC 1.1.1.85). Genes: leuB (FHR97_000416, A0A7W5HJM3)
  (2R,3S)-3-isopropylmalate + NAD(+) = 4-methyl-2-oxopentanoate + CO2 + NADH [RHEA:32271]
Step 4 of 4: branched-chain-amino-acid transaminase (EC 2.6.1.42). Genes: FHR97_003285 (A0A7W5EWS0)
  L-leucine + 2-oxoglutarate = 4-methyl-2-oxopentanoate + L-glutamate [RHEA:18321]
  L-valine + 2-oxoglutarate = 3-methyl-2-oxobutanoate + L-glutamate [RHEA:24813]
  L-isoleucine + 2-oxoglutarate = (S)-3-methyl-2-oxopentanoate + L-glutamate [RHEA:24801]

Pathway: L-leucine biosynthesis (amino-acid biosynthesis) in Halomonas stenophila.
